Organism: Austwickia chelonae NBRC 105200. Proteins placed by automatic annotation (unreviewed entries).

Sub-pathway: protein N(6)-(lipoyl)lysine from octanoyl-[acyl-carrier-protein]
Step 1 of 2: lipoyl(octanoyl) transferase (EC 2.3.1.181). Genes: lipB (AUCHE_05_01630, K6V4Z5)
  octanoyl-[ACP] + L-lysyl-[protein] = N(6)-octanoyl-L-lysyl-[protein] + holo-[ACP] + H(+) [RHEA:17665]
Step 2 of 2: lipoyl synthase (EC 2.8.1.8). Genes: lipA (AUCHE_05_01640, K6VKK3)
  [[Fe-S] cluster scaffold protein carrying a second [4Fe-4S](2+) cluster] + N(6)-octanoyl-L-lysyl-[protein] + 2 oxidized [2Fe-2S]-[ferredoxin] + 2 S-adenosyl-L-methionine + 4 H(+) = [[Fe-S] cluster scaffold protein] + N(6)-[(R)-dihydrolipoyl]-L-lysyl-[protein] + 4 Fe(3+) + 2 hydrogen sulfide + 2 5'-deoxyadenosine + 2 L-methionine + 2 reduced [2Fe-2S]-[ferredoxin] [RHEA:16585]

Pathway: protein lipoylation via endogenous pathway (protein modification) in Austwickia chelonae NBRC 105200.
